A KEGG organism pathway
Organism: Ptychodera flava (Eukaryotes > Animals > other Deuterostomes > Hemichordates)
Derived from the reference map by orthology, which does not show that the pathway is active here.

## Reaction sequence 1 (genes listed for only part of it)
(1) 5-Phospho-alpha-D-ribose 1-diphosphate + L-Glutamine => 5-Phosphoribosylamine. 5-Phosphoribosylamine + Diphosphate + L-Glutamate <=> L-Glutamine + 5-Phospho-alpha-D-ribose 1-diphosphate + H2O (R01072, EC 2.4.2.14). Catalysed by amidophosphoribosyltransferase: 139130783.
(2) 5-Phosphoribosylamine => 5'-Phosphoribosylglycinamide. ATP + 5-Phosphoribosylamine + Glycine <=> ADP + Orthophosphate + 5'-Phosphoribosylglycinamide (R04144, EC 6.3.4.13). Catalysed by phosphoribosylamine--glycine ligase / phosphoribosylglycinamide formyltransferase / phosphoribosylformylglycinamidine cyclo-ligase: 139142197.
(3) 5'-Phosphoribosylglycinamide => 5'-Phosphoribosyl-N-formylglycinamide. 10-Formyltetrahydrofolate + 5'-Phosphoribosylglycinamide <=> Tetrahydrofolate + 5'-Phosphoribosyl-N-formylglycinamide (R04325, EC 2.1.2.2). Catalysed by phosphoribosylamine--glycine ligase / phosphoribosylglycinamide formyltransferase / phosphoribosylformylglycinamidine cyclo-ligase: 139142197.
(4) 5'-Phosphoribosyl-N-formylglycinamide => 2-(Formamido)-N1-(5'-phosphoribosyl)acetamidine. ATP + 5'-Phosphoribosyl-N-formylglycinamide + L-Glutamine + H2O <=> ADP + Orthophosphate + 2-(Formamido)-N1-(5'-phosphoribosyl)acetamidine + L-Glutamate (R04463, EC 6.3.5.3). Catalysed by phosphoribosylformylglycinamidine synthase: 139130350.
(5) 2-(Formamido)-N1-(5'-phosphoribosyl)acetamidine => Aminoimidazole ribotide. ATP + 2-(Formamido)-N1-(5'-phosphoribosyl)acetamidine <=> ADP + Orthophosphate + Aminoimidazole ribotide (R04208, EC 6.3.3.1). Catalysed by phosphoribosylamine--glycine ligase / phosphoribosylglycinamide formyltransferase / phosphoribosylformylglycinamidine cyclo-ligase: 139142197.
(6) Aminoimidazole ribotide => 5-Carboxyamino-1-(5-phospho-D-ribosyl)imidazole. Reaction R07404. No gene is listed for this step.
(7) 5-Carboxyamino-1-(5-phospho-D-ribosyl)imidazole <=> 1-(5-Phospho-D-ribosyl)-5-amino-4-imidazolecarboxylate. Reaction R07405. No gene is listed for this step.
Alternative to steps 6-7: Aminoimidazole ribotide <=> 1-(5-Phospho-D-ribosyl)-5-amino-4-imidazolecarboxylate. 1-(5-Phospho-D-ribosyl)-5-amino-4-imidazolecarboxylate <=> Aminoimidazole ribotide + CO2 (R04209, EC 4.1.1.21). Catalysed by phosphoribosylaminoimidazole carboxylase / phosphoribosylaminoimidazole-succinocarboxamide synthase: 139130784.
(8) 1-(5-Phospho-D-ribosyl)-5-amino-4-imidazolecarboxylate <=> 1-(5'-Phosphoribosyl)-5-amino-4-(N-succinocarboxamide)-imidazole. ATP + 1-(5-Phospho-D-ribosyl)-5-amino-4-imidazolecarboxylate + L-Aspartate <=> ADP + Orthophosphate + 1-(5'-Phosphoribosyl)-5-amino-4-(N-succinocarboxamide)-imidazole (R04591, EC 6.3.2.6). Catalysed by phosphoribosylaminoimidazole carboxylase / phosphoribosylaminoimidazole-succinocarboxamide synthase: 139130784.
(9) 1-(5'-Phosphoribosyl)-5-amino-4-(N-succinocarboxamide)-imidazole <=> 1-(5'-Phosphoribosyl)-5-amino-4-imidazolecarboxamide. 1-(5'-Phosphoribosyl)-5-amino-4-(N-succinocarboxamide)-imidazole <=> Fumarate + 1-(5'-Phosphoribosyl)-5-amino-4-imidazolecarboxamide (R04559, EC 4.3.2.2). Catalysed by adenylosuccinate lyase: 139150998.
(10) 1-(5'-Phosphoribosyl)-5-amino-4-imidazolecarboxamide => 1-(5'-Phosphoribosyl)-5-formamido-4-imidazolecarboxamide. 10-Formyltetrahydrofolate + 1-(5'-Phosphoribosyl)-5-amino-4-imidazolecarboxamide <=> Tetrahydrofolate + 1-(5'-Phosphoribosyl)-5-formamido-4-imidazolecarboxamide (R04560, EC 2.1.2.3). Catalysed by phosphoribosylaminoimidazolecarboxamide formyltransferase / IMP cyclohydrolase: 139127120, 139127178, 139127207.
(11) 1-(5'-Phosphoribosyl)-5-formamido-4-imidazolecarboxamide <=> IMP. IMP + H2O <=> 1-(5'-Phosphoribosyl)-5-formamido-4-imidazolecarboxamide (R01127, EC 3.5.4.10). Catalysed by phosphoribosylaminoimidazolecarboxamide formyltransferase / IMP cyclohydrolase: 139127120, 139127178, 139127207.

## Reaction sequence 2
(1) AMP => IMP. AMP + H2O <=> IMP + Ammonia (R00181, EC 3.5.4.6). Catalysed by AMP deaminase: 139129996, 139129997.
(2) IMP => Inosine. IMP + H2O <=> Inosine + Orthophosphate (R01126, EC 3.1.3.5). Catalysed by 5'-nucleotidase: 139120064, 139121639, 139147968, 139151194; 5'-nucleotidase: 139136176, 139142318, 139142544, 139142561, 139142562, 139142563, 139142889, 139143655.
(3) From the substrate of step 1: AMP => Adenosine. AMP + H2O <=> Adenosine + Orthophosphate (R00183, EC 3.1.3.5). Catalysed by 5'-nucleotidase: 139120064, 139121639, 139147968, 139151194; 5'-nucleotidase: 139136176, 139142318, 139142544, 139142561, 139142562, 139142563, 139142889, 139143655.
(4) Adenosine => Inosine. Adenosine + H2O <=> Inosine + Ammonia (R01560, EC 3.5.4.4). Catalysed by adenosine deaminase: 139114604, 139116338; adenosine deaminase CECR1: 139123895, 139124084, 139124085, 139128159, 139128200, 139130361, 139147907, 139150482, 139152141, 139152147.
(5) Inosine <=> Hypoxanthine. Inosine + Orthophosphate <=> Hypoxanthine + alpha-D-Ribose 1-phosphate (R01863, EC 2.4.2.1). Catalysed by purine-nucleoside phosphorylase: 139148215, 139148216, 139148761.
(6) Hypoxanthine => Xanthine. Hypoxanthine + NAD+ + H2O <=> Xanthine + NADH + H+ (R01768, EC 1.17.1.4). Catalysed by xanthine dehydrogenase/oxidase: 139122222, 139137402, 139140457, 139145413, 139145418, 139148840, 139150001, 139150288, 139151816, 139151845, 139151848. Alternatively: Hypoxanthine + Oxygen + H2O <=> Xanthine + Hydrogen peroxide (R01769, EC 1.17.3.2). Catalysed by xanthine dehydrogenase/oxidase: 139122222, 139137402, 139140457, 139145413, 139145418, 139148840, 139150001, 139150288, 139151816, 139151845, 139151848.
(7) Xanthine => Urate. Xanthine + NAD+ + H2O <=> Urate + NADH + H+ (R02103, EC 1.17.1.4). Catalysed by xanthine dehydrogenase/oxidase: 139122222, 139137402, 139140457, 139145413, 139145418, 139148840, 139150001, 139150288, 139151816, 139151845, 139151848. Alternatively: Xanthine + H2O + Oxygen <=> Urate + Hydrogen peroxide (R02107, EC 1.17.3.2). Catalysed by xanthine dehydrogenase/oxidase: 139122222, 139137402, 139140457, 139145413, 139145418, 139148840, 139150001, 139150288, 139151816, 139151845, 139151848.

## Reaction sequence 3
(1) Xanthine => Urate. Reaction R02103 (139122222, 139137402, 139140457, 139145413, 139145418, 139148840, 139150001, 139150288, 139151816, 139151845, 139151848), as in step 7 of reaction sequence 2. Alternatively: Reaction R02107 (139122222, 139137402, 139140457, 139145413, 139145418, 139148840, 139150001, 139150288, 139151816, 139151845, 139151848), as in step 7 of reaction sequence 2.
(2) Urate => 5-Hydroxyisourate. Urate + Oxygen + H2O <=> 5-Hydroxyisourate + Hydrogen peroxide (R02106, EC 1.7.3.3). Catalysed by urate oxidase: 139152563.
(3) 5-Hydroxyisourate => 5-Hydroxy-2-oxo-4-ureido-2,5-dihydro-1H-imidazole-5-carboxylate. 5-Hydroxyisourate + H2O <=> 5-Hydroxy-2-oxo-4-ureido-2,5-dihydro-1H-imidazole-5-carboxylate (R06601, EC 3.5.2.17). Catalysed by 5-hydroxyisourate hydrolase: 139131678.
(4) 5-Hydroxy-2-oxo-4-ureido-2,5-dihydro-1H-imidazole-5-carboxylate => (S)-Allantoin. 5-Hydroxy-2-oxo-4-ureido-2,5-dihydro-1H-imidazole-5-carboxylate <=> (S)-Allantoin + CO2 (R06604, EC 4.1.1.97). Catalysed by 2-oxo-4-hydroxy-4-carboxy-5-ureidoimidazoline decarboxylase: 139131546.
(5) (S)-Allantoin <=> Allantoate. (S)-Allantoin + H2O <=> Allantoate (R02425, EC 3.5.2.5). Catalysed by allantoinase: 139137239.
(6) Allantoate <=> Urea. Allantoate + H2O <=> (S)-Ureidoglycolate + Urea (R02422, EC 3.5.3.4). Catalysed by allantoicase: 139120305.

## Reaction sequence 4
(1) IMP => Xanthosine 5'-phosphate. IMP + NAD+ + H2O <=> Xanthosine 5'-phosphate + NADH + H+ (R01130, EC 1.1.1.205). Catalysed by IMP dehydrogenase: 139135669.
(2) Xanthosine 5'-phosphate => GMP. ATP + Xanthosine 5'-phosphate + Ammonia <=> AMP + Diphosphate + GMP (R01230, EC 6.3.5.2). Catalysed by GMP synthase (glutamine-hydrolysing): 139137698. Alternatively: ATP + Xanthosine 5'-phosphate + L-Glutamine + H2O <=> AMP + Diphosphate + GMP + L-Glutamate (R01231, EC 6.3.5.2). Catalysed by GMP synthase (glutamine-hydrolysing): 139137698.
(3) GMP <=> GDP. ATP + GMP <=> ADP + GDP (R00332, EC 2.7.4.8). Catalysed by guanylate kinase: 139143703.
(4) GDP <=> GTP. ATP + GDP <=> ADP + GTP (R00330, EC 2.7.4.6). Catalysed by nucleoside-diphosphate kinase: 139119385, 139131627, 139132996; adenylate/nucleoside-diphosphate kinase: 139141845.

## Reaction sequence 5
(1) GMP => Guanosine. GMP + H2O <=> Guanosine + Orthophosphate (R01227, EC 3.1.3.5). Catalysed by 5'-nucleotidase: 139120064, 139121639, 139147968, 139151194; 5'-nucleotidase: 139136176, 139142318, 139142544, 139142561, 139142562, 139142563, 139142889, 139143655.
(2) Guanosine <=> Guanine. Guanosine + Orthophosphate <=> Guanine + alpha-D-Ribose 1-phosphate (R02147, EC 2.4.2.1). Catalysed by purine-nucleoside phosphorylase: 139148215, 139148216, 139148761.
(3) Guanine => Xanthine. Guanine + H2O <=> Xanthine + Ammonia (R01676, EC 3.5.4.3). Catalysed by guanine deaminase: 139123540, 139127605, 139141036.
(4) Xanthine => Urate. Reaction R02103 (139122222, 139137402, 139140457, 139145413, 139145418, 139148840, 139150001, 139150288, 139151816, 139151845, 139151848), as in step 7 of reaction sequence 2. Alternatively: Reaction R02107 (139122222, 139137402, 139140457, 139145413, 139145418, 139148840, 139150001, 139150288, 139151816, 139151845, 139151848), as in step 7 of reaction sequence 2.

## Reaction sequence 6
(1) IMP => N6-(1,2-Dicarboxyethyl)-AMP. GTP + IMP + L-Aspartate <=> GDP + Orthophosphate + N6-(1,2-Dicarboxyethyl)-AMP (R01135, EC 6.3.4.4). Catalysed by adenylosuccinate synthase: 139150390.
(2) N6-(1,2-Dicarboxyethyl)-AMP => AMP. N6-(1,2-Dicarboxyethyl)-AMP <=> Fumarate + AMP (R01083, EC 4.3.2.2). Catalysed by adenylosuccinate lyase: 139150998.
(3) AMP <=> ADP. ATP + AMP <=> 2 ADP (R00127, EC 2.7.4.3). Catalysed by adenylate kinase: 139114469, 139115928, 139149262; adenylate kinase: 139121086; adenylate/nucleoside-diphosphate kinase: 139141845.
(4) ADP <=> ATP. ATP + NDP <=> ADP + Nucleoside triphosphate (R00331, EC 2.7.4.6). Catalysed by nucleoside-diphosphate kinase: 139119385, 139131627, 139132996; adenylate/nucleoside-diphosphate kinase: 139141845.

## Reaction sequence 7
(1) ADP => dADP. dADP + Thioredoxin disulfide + H2O <=> Thioredoxin + ADP (R02017, EC 1.17.4.1). Catalysed by ribonucleoside-diphosphate reductase subunit M1: 139131680; ribonucleoside-diphosphate reductase subunit M2: 139133925, 139139006.
(2) dADP <=> dATP. ATP + dADP <=> ADP + dATP (R01137, EC 2.7.4.6). Catalysed by nucleoside-diphosphate kinase: 139119385, 139131627, 139132996; adenylate/nucleoside-diphosphate kinase: 139141845.
(3) New starting compound: GDP => dGDP. dGDP + Thioredoxin disulfide + H2O <=> GDP + Thioredoxin (R02019, EC 1.17.4.1). Catalysed by ribonucleoside-diphosphate reductase subunit M1: 139131680; ribonucleoside-diphosphate reductase subunit M2: 139133925, 139139006.
(4) dGDP <=> dGTP. ATP + dGDP <=> ADP + dGTP (R01857, EC 2.7.4.6). Catalysed by nucleoside-diphosphate kinase: 139119385, 139131627, 139132996; adenylate/nucleoside-diphosphate kinase: 139141845.
(5) New starting compound: CDP => dCDP. dCDP + Thioredoxin disulfide + H2O <=> Thioredoxin + CDP (R02024, EC 1.17.4.1). Catalysed by ribonucleoside-diphosphate reductase subunit M1: 139131680; ribonucleoside-diphosphate reductase subunit M2: 139133925, 139139006.
(6) dCDP => dCTP. ATP + dCDP <=> ADP + dCTP (R02326, EC 2.7.4.6). Catalysed by nucleoside-diphosphate kinase: 139119385, 139131627, 139132996; adenylate/nucleoside-diphosphate kinase: 139141845.
(7) New starting compound: UDP => dUDP. dUDP + Thioredoxin disulfide + H2O <=> Thioredoxin + UDP (R02018, EC 1.17.4.1). Catalysed by ribonucleoside-diphosphate reductase subunit M1: 139131680; ribonucleoside-diphosphate reductase subunit M2: 139133925, 139139006.
(8) dUDP => dUTP. ATP + dUDP <=> ADP + dUTP (R02331, EC 2.7.4.6). Catalysed by nucleoside-diphosphate kinase: 139119385, 139131627, 139132996; adenylate/nucleoside-diphosphate kinase: 139141845.

## Further reactions
D-Ribose 5-phosphate => 5-Phospho-alpha-D-ribose 1-diphosphate. ATP + D-Ribose 5-phosphate <=> AMP + 5-Phospho-alpha-D-ribose 1-diphosphate (R01049, EC 2.7.6.1). Catalysed by ribose-phosphate pyrophosphokinase: 139130751.
1-(5'-Phosphoribosyl)-5-amino-4-imidazolecarboxamide <=> 5-Amino-4-imidazolecarboxyamide. 1-(5'-Phosphoribosyl)-5-amino-4-imidazolecarboxamide + Diphosphate <=> 5-Amino-4-imidazolecarboxyamide + 5-Phospho-alpha-D-ribose 1-diphosphate (R04378, EC 2.4.2.7). Catalysed by adenine phosphoribosyltransferase: 139147322.
Hypoxanthine => IMP. IMP + Diphosphate <=> Hypoxanthine + 5-Phospho-alpha-D-ribose 1-diphosphate (R01132, EC 2.4.2.8). Catalysed by hypoxanthine phosphoribosyltransferase: 139140383.
Adenine <=> Deoxyadenosine. Deoxyadenosine + Orthophosphate <=> Adenine + 2-Deoxy-D-ribose 1-phosphate (R02557, EC 2.4.2.1). Catalysed by purine-nucleoside phosphorylase: 139148215, 139148216, 139148761.
dAMP <=> dADP. ATP + dAMP <=> ADP + dADP (R01547, EC 2.7.4.3). Catalysed by adenylate kinase: 139114469, 139115928, 139149262; adenylate kinase: 139121086; adenylate/nucleoside-diphosphate kinase: 139141845.
dAMP <=> Deoxyadenosine. dAMP + H2O <=> Deoxyadenosine + Orthophosphate (R02088, EC 3.1.3.5, 3.1.3.89). Catalysed by 5'-nucleotidase: 139120064, 139121639, 139147968, 139151194; 5'-deoxynucleotidase: 139115264; 5'-nucleotidase: 139136176, 139142318, 139142544, 139142561, 139142562, 139142563, 139142889, 139143655.
Deoxyadenosine => Deoxyinosine. Deoxyadenosine + H2O <=> Deoxyinosine + Ammonia (R02556, EC 3.5.4.4). Catalysed by adenosine deaminase: 139114604, 139116338; adenosine deaminase CECR1: 139123895, 139124084, 139124085, 139128159, 139128200, 139130361, 139147907, 139150482, 139152141, 139152147.
Deoxyinosine <=> Hypoxanthine. Deoxyinosine + Orthophosphate <=> Hypoxanthine + 2-Deoxy-D-ribose 1-phosphate (R02748, EC 2.4.2.1). Catalysed by purine-nucleoside phosphorylase: 139148215, 139148216, 139148761.
Adenine => 8-Hydroxyadenine. Adenine + NAD+ + H2O <=> 8-Hydroxyadenine + NADH + H+ (R12987, EC 1.17.1.4). Catalysed by xanthine dehydrogenase/oxidase: 139122222, 139137402, 139140457, 139145413, 139145418, 139148840, 139150001, 139150288, 139151816, 139151845, 139151848.
8-Hydroxyadenine => 2,8-Dihydroxyadenine. 8-Hydroxyadenine + NAD+ + H2O <=> 2,8-Dihydroxyadenine + NADH + H+ (R12988, EC 1.17.1.4). Catalysed by xanthine dehydrogenase/oxidase: 139122222, 139137402, 139140457, 139145413, 139145418, 139148840, 139150001, 139150288, 139151816, 139151845, 139151848.
8-Hydroxyadenine => 2,8-Dihydroxyadenine. 8-Hydroxyadenine + H2O + Oxygen <=> 2,8-Dihydroxyadenine + Hydrogen peroxide (R12990, EC 1.17.3.2). Catalysed by xanthine dehydrogenase/oxidase: 139122222, 139137402, 139140457, 139145413, 139145418, 139148840, 139150001, 139150288, 139151816, 139151845, 139151848.
Adenine => 8-Hydroxyadenine. Adenine + H2O + Oxygen <=> 8-Hydroxyadenine + Hydrogen peroxide (R12989, EC 1.17.3.2). Catalysed by xanthine dehydrogenase/oxidase: 139122222, 139137402, 139140457, 139145413, 139145418, 139148840, 139150001, 139150288, 139151816, 139151845, 139151848.
AMP <=> Adenine. AMP + Diphosphate <=> Adenine + 5-Phospho-alpha-D-ribose 1-diphosphate (R00190, EC 2.4.2.7). Catalysed by adenine phosphoribosyltransferase: 139147322.
Adenosine <=> AMP. ATP + Adenosine <=> ADP + AMP (R00185, EC 2.7.1.20). Catalysed by adenosine kinase: 139122790.
Adenosine <=> Adenine. Adenosine + Orthophosphate <=> Adenine + alpha-D-Ribose 1-phosphate (R01561, EC 2.4.2.1). Catalysed by purine-nucleoside phosphorylase: 139148215, 139148216, 139148761.
Xanthine => Xanthosine 5'-phosphate. Xanthosine 5'-phosphate + Diphosphate <=> Xanthine + 5-Phospho-alpha-D-ribose 1-diphosphate (R02142, EC 2.4.2.8). Catalysed by hypoxanthine phosphoribosyltransferase: 139140383.
Xanthosine 5'-phosphate => Xanthosine. Xanthosine 5'-phosphate + H2O <=> Xanthosine + Orthophosphate (R02719, EC 3.1.3.5). Catalysed by 5'-nucleotidase: 139120064, 139121639, 139147968, 139151194; 5'-nucleotidase: 139136176, 139142318, 139142544, 139142561, 139142562, 139142563, 139142889, 139143655.
Xanthosine <=> Xanthine. Xanthosine + Orthophosphate <=> Xanthine + alpha-D-Ribose 1-phosphate (R02297, EC 2.4.2.1). Catalysed by purine-nucleoside phosphorylase: 139148215, 139148216, 139148761.
Urea => HCO3- + Ammonia. Urea + 2 H2O <=> HCO3- + 2 Ammonia (R13420, EC 3.5.1.5). Catalysed by urease: 139136546.
ADP => AMP. ADP + H2O <=> AMP + Orthophosphate (R00122, EC 3.6.1.5). Catalysed by apyrase: 139119920, 139119925, 139120627.
P1,P4-Bis(5'-adenosyl)tetraphosphate => ATP. P1,P4-Bis(5'-adenosyl)tetraphosphate + H2O <=> ATP + AMP (R00184, EC 3.6.1.17). Catalysed by bis(5'-nucleosidyl)-tetraphosphatase: 139121076.
ATP => ADP. ATP + H2O <=> ADP + Orthophosphate (R00086, EC 3.6.1.15, 3.6.1.5, 3.6.1.-). Catalysed by adenosinetriphosphatase: 139119616; apyrase: 139119920, 139119925, 139120627; nucleoside-triphosphatase: 139149729.
ATP => AMP. ATP + H2O <=> AMP + Diphosphate (R00087, EC 3.6.1.9). Catalysed by ectonucleotide pyrophosphatase/phosphodiesterase family member 1/3: 139133143, 139133453, 139133454, 139133455.
ATP => 3',5'-Cyclic AMP. ATP <=> 3',5'-Cyclic AMP + Diphosphate (R00089, EC 4.6.1.1). Catalysed by adenylate cyclase 2: 139148327; adenylate cyclase 3: 139115848; adenylate cyclase 5: 139140483; adenylate cyclase 8: 139115847; adenylate cyclase 9: 139130742; adenylate cyclase 10: 139145300.
3',5'-Cyclic AMP => AMP. 3',5'-Cyclic AMP + H2O <=> AMP (R00191, EC 3.1.4.17, 3.1.4.53). Catalysed by dual 3',5'-cyclic-AMP and -GMP phosphodiesterase 11: 139116724, 139122863; calcium/calmodulin-dependent 3',5'-cyclic nucleotide phosphodiesterase: 139143659; cGMP-dependent 3',5'-cyclic phosphodiesterase: 139131951, 139132029; high affinity cAMP-specific 3',5'-cyclic phosphodiesterase 7: 139133613; high affinity cAMP-specific and IBMX-insensitive 3',5'-cyclic phosphodiesterase 8: 139122144; cAMP and cAMP-inhibited cGMP 3',5'-cyclic phosphodiesterase 10: 139132396, 139143001; cGMP-inhibited 3',5'-cyclic phosphodiesterase A: 139122611.
GMP => IMP. IMP + Ammonia + NADP+ <=> GMP + NADPH + H+ (R01134, EC 1.7.1.7). Catalysed by GMP reductase: 139147285, 139147329.
Guanine => GMP. GMP + Diphosphate <=> Guanine + 5-Phospho-alpha-D-ribose 1-diphosphate (R01229, EC 2.4.2.8). Catalysed by hypoxanthine phosphoribosyltransferase: 139140383.
GDP => GMP. GDP + H2O <=> GMP + Orthophosphate (R00328, EC 3.6.1.5, 3.6.1.6). Catalysed by apyrase: 139119920, 139119925, 139120627; ectonucleoside triphosphate diphosphohydrolase 5/6: 139149784; soluble calcium-activated nucleotidase 1: 139151302; ectonucleoside triphosphate diphosphohydrolase 4: 139120798.
dGTP => dGMP. dGTP + H2O <=> dGMP + Diphosphate (R01855, EC 3.6.1.-). Catalysed by XTP/dITP diphosphohydrolase: 139152490, 139152592.
dGMP <=> Deoxyguanosine. dGMP + H2O <=> Deoxyguanosine + Orthophosphate (R01968, EC 3.1.3.5, 3.1.3.89). Catalysed by 5'-nucleotidase: 139120064, 139121639, 139147968, 139151194; 5'-deoxynucleotidase: 139115264; 5'-nucleotidase: 139136176, 139142318, 139142544, 139142561, 139142562, 139142563, 139142889, 139143655.
dGMP <=> dGDP. ATP + dGMP <=> ADP + dGDP (R02090, EC 2.7.4.8). Catalysed by guanylate kinase: 139143703.
N6-Succino-2-amino-2'-deoxyadenylate => dZMP. N6-Succino-2-amino-2'-deoxyadenylate <=> dZMP + Fumarate (R12851, EC 4.3.2.2). Catalysed by adenylosuccinate lyase: 139150998.
dZMP => dZDP. dZMP + ATP <=> dZDP + ADP (R12852, EC 2.7.4.8). Catalysed by guanylate kinase: 139143703.
dZDP => dZTP. dZDP + ATP <=> dZTP + ADP (R12853, EC 2.7.4.6). Catalysed by nucleoside-diphosphate kinase: 139119385, 139131627, 139132996.
Deoxyguanosine <=> Guanine. Deoxyguanosine + Orthophosphate <=> Guanine + 2-Deoxy-D-ribose 1-phosphate (R01969, EC 2.4.2.1). Catalysed by purine-nucleoside phosphorylase: 139148215, 139148216, 139148761.
GTP => GDP. GTP + H2O <=> GDP + Orthophosphate (R00335, EC 3.6.1.5). Catalysed by apyrase: 139119920, 139119925, 139120627.
GTP => GMP. GTP + H2O <=> GMP + Diphosphate (R00426, EC 3.6.1.9). Catalysed by ectonucleotide pyrophosphatase/phosphodiesterase family member 1/3: 139133143, 139133453, 139133454, 139133455.
Guanosine 3'-diphosphate 5'-triphosphate <=> Guanosine 3',5'-bis(diphosphate). Guanosine 3'-diphosphate 5'-triphosphate + H2O <=> Guanosine 3',5'-bis(diphosphate) + Orthophosphate (R03409, EC 3.6.1.11). Catalysed by exopolyphosphatase: 139123589.
Guanosine 3',5'-bis(diphosphate) <=> GDP. Guanosine 3',5'-bis(diphosphate) + H2O <=> GDP + Diphosphate (R00336, EC 3.1.7.2). Catalysed by guanosine-3',5'-bis(diphosphate) 3'-pyrophosphohydrolase: 139123535, 139123537, 139123543, 139123544.
GTP => 3',5'-Cyclic GMP. GTP <=> 3',5'-Cyclic GMP + Diphosphate (R00434, EC 4.6.1.1, 4.6.1.2). Catalysed by guanylate cyclase, other: 139117291, 139130189, 139132647, 139132785, 139140299, 139140308, 139141932, 139151843, 139151847; adenylate cyclase 2: 139148327; adenylate cyclase 3: 139115848; adenylate cyclase 5: 139140483; adenylate cyclase 8: 139115847; adenylate cyclase 9: 139130742; adenylate cyclase 10: 139145300; guanylate cyclase soluble subunit beta: 139118846, 139124613, 139129413, 139130297, 139130312; guanylate cyclase 2F: 139118982; atrial natriuretic peptide receptor 1: 139116815, 139117290, 139117469, 139117470, 139117471, 139118041, 139118043, 139120716, 139129010, 139142280, 139145040, 139145212, 139146043, 139146187, 139148211, 139152511; atrial natriuretic peptide receptor 2: 139138783; guanylate cyclase 2G: 139131508.
3',5'-Cyclic GMP => GMP. 3',5'-Cyclic GMP + H2O <=> GMP (R01234, EC 3.1.4.17, 3.1.4.35). Catalysed by dual 3',5'-cyclic-AMP and -GMP phosphodiesterase 11: 139116724, 139122863; calcium/calmodulin-dependent 3',5'-cyclic nucleotide phosphodiesterase: 139143659; retinal rod rhodopsin-sensitive cGMP 3',5'-cyclic phosphodiesterase subunit delta: 139137687; high affinity cGMP-specific 3',5'-cyclic phosphodiesterase 9: 139127409, 139127414, 139137457; cGMP-specific 3',5'-cyclic phosphodiesterase, invertebrate: 139120371; cGMP-dependent 3',5'-cyclic phosphodiesterase: 139131951, 139132029; cAMP and cAMP-inhibited cGMP 3',5'-cyclic phosphodiesterase 10: 139132396, 139143001; cGMP-inhibited 3',5'-cyclic phosphodiesterase A: 139122611.
GTP => P1,P4-Bis(5'-guanosyl) tetraphosphate. P1,P4-Bis(5'-guanosyl) tetraphosphate + H2O <=> GTP + GMP (R01232, EC 3.6.1.17). Catalysed by bis(5'-nucleosidyl)-tetraphosphatase: 139121076.
P1,P3-Bis(5'-adenosyl) triphosphate => ADP. P1,P3-Bis(5'-adenosyl) triphosphate + H2O <=> ADP + AMP (R00187, EC 3.6.1.29). Catalysed by bis(5'-adenosyl)-triphosphatase: 139134786.
ITP => IDP. ITP + H2O <=> IDP + Orthophosphate (R00719, EC 3.6.1.5). Catalysed by apyrase: 139119920, 139119925, 139120627.
IDP <=> ITP. ATP + IDP <=> ADP + ITP (R00722, EC 2.7.4.6). Catalysed by nucleoside-diphosphate kinase: 139119385, 139131627, 139132996; adenylate/nucleoside-diphosphate kinase: 139141845.
ITP => IMP. ITP + H2O <=> IMP + Diphosphate (R00720, EC 3.6.1.66). Catalysed by XTP/dITP diphosphohydrolase: 139152490, 139152592.
IDP => IMP. IDP + H2O <=> IMP + Orthophosphate (R00961, EC 3.6.1.5, 3.6.1.6). Catalysed by apyrase: 139119920, 139119925, 139120627; ectonucleoside triphosphate diphosphohydrolase 5/6: 139149784; soluble calcium-activated nucleotidase 1: 139151302; ectonucleoside triphosphate diphosphohydrolase 4: 139120798.
ADP-ribose => D-Ribose 5-phosphate. ADP-ribose + H2O <=> AMP + D-Ribose 5-phosphate (R01054, EC 3.6.1.13, 3.6.1.53). Catalysed by manganese-dependent ADP-ribose/CDP-alcohol diphosphatase: 139150915; ADP-ribose diphosphatase / 8-oxo-dGDP phosphatase / ADP-D-ribose pyrophosphorylase: 139135040; ADP-ribose diphosphatase: 139145806.
alpha-D-Ribose 1-phosphate <=> D-Ribose 5-phosphate (R01057, EC 5.4.2.2, 5.4.2.7). Catalysed by phosphoglucomutase: 139138531; phosphoglucomutase / phosphopentomutase: 139130760.
P1,P4-Bis(5'-xanthosyl) tetraphosphate => XTP. P1,P4-Bis(5'-xanthosyl) tetraphosphate + H2O <=> XTP + Xanthosine 5'-phosphate (R02805, EC 3.6.1.17). Catalysed by bis(5'-nucleosidyl)-tetraphosphatase: 139121076.
XTP => Xanthosine 5'-phosphate. XTP + H2O <=> Xanthosine 5'-phosphate + Diphosphate (R02720, EC 3.6.1.66). Catalysed by XTP/dITP diphosphohydrolase: 139152490, 139152592.
dIDP <=> dITP. ATP + dIDP <=> ADP + dITP (R03530, EC 2.7.4.6). Catalysed by nucleoside-diphosphate kinase: 139119385, 139131627, 139132996; adenylate/nucleoside-diphosphate kinase: 139141845.
dITP => 2'-Deoxyinosine 5'-phosphate. dITP + H2O <=> 2'-Deoxyinosine 5'-phosphate + Diphosphate (R03531, EC 3.6.1.66). Catalysed by XTP/dITP diphosphohydrolase: 139152490, 139152592.
Sulfate => Adenylyl sulfate. ATP + Sulfate <=> Diphosphate + Adenylyl sulfate (R00529, EC 2.7.7.4). Catalysed by 3'-phosphoadenosine 5'-phosphosulfate synthase: 139122980, 139122997.
Adenylyl sulfate => 3'-Phosphoadenylyl sulfate. ATP + Adenylyl sulfate <=> ADP + 3'-Phosphoadenylyl sulfate (R00509, EC 2.7.1.25). Catalysed by 3'-phosphoadenosine 5'-phosphosulfate synthase: 139122980, 139122997.

## Other genes on the map
139139273
139139448

Name of this pathway: Purine metabolism - Ptychodera flava
KEGG pathway pfll00230
Class: Metabolism > Nucleotide metabolism

## Modules complete in this genome
De novo purine biosynthesis, PRPP + glutamine => IMP (M00048)
Adenine ribonucleotide biosynthesis, IMP => ADP,ATP (M00049)
Guanine ribonucleotide biosynthesis, IMP => GDP,GTP (M00050)
Deoxyribonucleotide biosynthesis, ADP/GDP/CDP/UDP => dATP/dGTP/dCTP/dUTP (M00053)
PRPP biosynthesis, ribose-5P => PRPP (M00005)
Purine degradation, xanthine => urea (M00546)
Guanine ribonucleotide degradation, GMP => Urate (M00959)
Adenine ribonucleotide degradation, AMP => Urate (M00958)
